Thiamine diphosphate biosynthesis in Rhizobium pisi

Class: Cofactor biosynthesis. Proteins placed by automatic annotation (unreviewed entries).

Sub-pathway: 4-methyl-5-(2-phosphoethyl)-thiazole from 5-(2-hydroxyethyl)-4-methylthiazole
Step 1 of 1: hydroxyethylthiazole kinase (EC 2.7.1.50). Genes: thiM (FHS26_002247, A0A427N0X5)
  5-(2-hydroxyethyl)-4-methylthiazole + ATP = 4-methyl-5-(2-phosphooxyethyl)-thiazole + ADP + H(+) [RHEA:24212]

Sub-pathway: thiamine phosphate from 4-amino-2-methyl-5-diphosphomethylpyrimidine and 4-methyl-5-(2-phosphoethyl)-thiazole
Step 1 of 1: thiamine phosphate synthase (EC 2.5.1.3). Genes: thiE (FHS26_002246, A0A3R9BLV1)
  4-methyl-5-(2-phosphooxyethyl)-thiazole + 4-amino-2-methyl-5-(diphosphooxymethyl)pyrimidine + H(+) = thiamine phosphate + diphosphate [RHEA:22328]
  2-[(2R,5Z)-2-carboxy-4-methylthiazol-5(2H)-ylidene]ethyl phosphate + 4-amino-2-methyl-5-(diphosphooxymethyl)pyrimidine + 2 H(+) = thiamine phosphate + CO2 + diphosphate [RHEA:47844]
  2-(2-carboxy-4-methylthiazol-5-yl)ethyl phosphate + 4-amino-2-methyl-5-(diphosphooxymethyl)pyrimidine + 2 H(+) = thiamine phosphate + CO2 + diphosphate [RHEA:47848]
Step 1 of 1: thiamine phosphate synthase (EC 2.5.1.3). Genes: FHS26_000540 (A0A3R9CPD8)
  2-[(2R,5Z)-2-carboxy-4-methylthiazol-5(2H)-ylidene]ethyl phosphate + 4-amino-2-methyl-5-(diphosphooxymethyl)pyrimidine + 2 H(+) = thiamine phosphate + CO2 + diphosphate [RHEA:47844]
  2-(2-carboxy-4-methylthiazol-5-yl)ethyl phosphate + 4-amino-2-methyl-5-(diphosphooxymethyl)pyrimidine + 2 H(+) = thiamine phosphate + CO2 + diphosphate [RHEA:47848]
  4-methyl-5-(2-phosphooxyethyl)-thiazole + 4-amino-2-methyl-5-(diphosphooxymethyl)pyrimidine + H(+) = thiamine phosphate + diphosphate [RHEA:22328]

Not placed at a step:
Member: D-amino-acid oxidase (EC 1.4.3.3). Genes: FHS26_000543 (A0A3R9ATK4)
  a D-alpha-amino acid + O2 + H2O = a 2-oxocarboxylate + H2O2 + NH4(+) [RHEA:21816]
Member: phosphomethylpyrimidine synthase (EC 4.1.99.17). Genes: thiC (FHS26_000544, A0A427N7R7), thiC (FHS26_004411, A0A7W5G166)
  5-amino-1-(5-phospho-beta-D-ribosyl)imidazole + S-adenosyl-L-methionine = 4-amino-2-methyl-5-(phosphooxymethyl)pyrimidine + CO + 5'-deoxyadenosine + formate + L-methionine + 3 H(+) [RHEA:24840]
Member: thiazole synthase (EC 2.8.1.10). Genes: thiG (FHS26_000541, A0A427N7P5), thiG (FHS26_004408, A0A7W5BPK6)
  [ThiS sulfur-carrier protein]-C-terminal-Gly-aminoethanethioate + 2-iminoacetate + 1-deoxy-D-xylulose 5-phosphate = [ThiS sulfur-carrier protein]-C-terminal Gly-Gly + 2-[(2R,5Z)-2-carboxy-4-methylthiazol-5(2H)-ylidene]ethyl phosphate + 2 H2O + H(+) [RHEA:26297]
Member: aminopyrimidine aminohydrolase (EC 3.5.99.2). Genes: FHS26_003803 (A0A427MVV0)
  4-amino-5-aminomethyl-2-methylpyrimidine + H2O = 4-amino-5-hydroxymethyl-2-methylpyrimidine + NH4(+) [RHEA:31799]
  thiamine + H2O = 5-(2-hydroxyethyl)-4-methylthiazole + 4-amino-5-hydroxymethyl-2-methylpyrimidine + H(+) [RHEA:17509]
Other members. Genes: FHS26_002245 (A0A3R9AW88), FHS26_004410 (A0A7W5G0Z9)
